Phospholipid biosynthesis in Bernardetia litoralis DSM 6794

Genome GCF_000265505.1 (Bacteroidota); 4 of 8 orthologous groups present.

- PlsC, 1-acyl-sn-glycerol-3-phosphate acyltransferase (COG0204; EC 2.3.1.51): FLELI_RS01555 (WP_014796266.1, 439 aa), FLELI_RS09435 (WP_014797766.1, 270 aa), FLELI_RS13855 (WP_014798616.1, 195 aa), FLELI_RS15375 (WP_014798901.1, 247 aa), FLELI_RS19115 (WP_014799618.1, 414 aa), FLELI_RS19785 (WP_014799751.1, 239 aa), FLELI_RS19860 (WP_014799765.1, 256 aa)
- CdsA, CDP-diglyceride synthetase (COG0575; EC 2.7.7.41): FLELI_RS17205 (WP_014799249.1, 287 aa)
- Psd, Phosphatidylserine decarboxylase (COG0688; EC 4.1.1.65): FLELI_RS01695 (WP_014796288.1, 223 aa)
- PgpB, Membrane-associated phospholipid phosphatase (COG0671; EC 3.1.3.27): FLELI_RS05230 (WP_014796971.1, 209 aa), FLELI_RS22315 (WP_052311258.1, 153 aa)
Not found in this genome: PlsB (COG2937), Cls (COG1502), PgsA (COG0558), PgpA (COG1267)
